Protein modification > phosphorylation > protein serine/threonine phosphatase superfamily > PPP Fe-Zn-dependent phosphatase families > PP2A-class  phosphatase complexes > regulatory component B2
Magnolia biondii, MapMan bin assignment (PLAZA 5.0)

Identifier: 18.4.25.1.2.4
Parent bin: Protein modification > phosphorylation > protein serine/threonine phosphatase superfamily > PPP Fe-Zn-dependent phosphatase families > PP2A-class  phosphatase complexes

Genes assigned to this bin (4):
MBI16_g17115_MAGBIO, MBI18_g01976_MAGBIO, MBI15_g06461_MAGBIO, MBI10_g13804_MAGBIO
